L-proline biosynthesis in Methanococcoides methylutens

Class: Amino-acid biosynthesis. Proteins placed by automatic annotation (unreviewed entries).

Sub-pathway: L-glutamate 5-semialdehyde from L-glutamate
Step 1 of 2: glutamate 5-kinase (EC 2.7.2.11). Genes: proB (LI82_01700, A0A099T5Q3)
  L-glutamate + ATP = L-glutamyl 5-phosphate + ADP [RHEA:14877]
Step 2 of 2: glutamate-5-semialdehyde dehydrogenase (EC 1.2.1.41). Genes: proA (LI82_01705, A0A099T3Q8)
  L-glutamate 5-semialdehyde + phosphate + NADP(+) = L-glutamyl 5-phosphate + NADPH + H(+) [RHEA:19541]

Sub-pathway: L-proline from L-glutamate 5-semialdehyde
Step 1 of 1: pyrroline-5-carboxylate reductase (EC 1.5.1.2). Genes: proC (LI82_04245, A0A099T2Y3)
  L-proline + NADP(+) = (S)-1-pyrroline-5-carboxylate + NADPH + 2 H(+) [RHEA:14109]
  L-proline + NAD(+) = (S)-1-pyrroline-5-carboxylate + NADH + 2 H(+) [RHEA:14105]
